Styrene degradation - Dyadobacter chenwenxiniae
KEGG pathway dcn00643
Organism: Dyadobacter chenwenxiniae (Prokaryotes > Bacteria > Bacteroidota > Dyadobacter)
Genes are placed on KEGG's reference pathway by orthology. The organism may not use every step.
Class: Metabolism > Xenobiotics biodegradation and metabolism

Reactions:
- Acrylamide => Acrylic acid. Acrylic acid + Ammonia <=> Acrylamide + H2O (R05551, EC 3.5.1.4). Catalysed by amidase: MUK70_30195.
- 3-Vinylcatechol => 2-Hydroxy-6-oxoocta-2,4,7-trienoate. 3-Vinylcatechol + Oxygen <=> 2-Hydroxy-6-oxoocta-2,4,7-trienoate (R05404, EC 1.13.11.2). Catalysed by catechol 2,3-dioxygenase: MUK70_02605.
- 2-Phenylacetamide => Phenylacetic acid. 2-Phenylacetamide + H2O <=> Phenylacetic acid + Ammonia (R02540, EC 3.5.1.4). Catalysed by amidase: MUK70_30195.

Compounds on the reference map, across all species:
Fumarate; Acetoacetate; (S)-Lactate; Acrylic acid; Homogentisate; 2-Hydroxy-2,4-pentadienoate; Phenylacetaldehyde; Lactoyl-CoA; Propenoyl-CoA; 4-Maleylacetoacetate; 4-Fumarylacetoacetate; Acrylamide; Acrylonitrile; 2-Phenylacetamide; 3-Hydroxyphenylacetate; 2-Hydroxyphenylacetate; Styrene; Styrene-cis-2,3-dihydrodiol; 3-Vinylcatechol; Phenylacetic acid; 2-Hydroxy-6-oxoocta-2,4,7-trienoate; Phenylacetonitrile; (Z)-Phenylacetaldehyde oxime; (S)-2-Phenyloxirane

Related pathways:
- Citrate cycle (TCA cycle); Phenylalanine metabolism; Benzoate degradation; Pyruvate metabolism; Propanoate metabolism
